Pathway: Axon guidance - Nannospalax galili (Upper Galilee mountains blind mole rat)
KEGG pathway ngi04360
Organism: Nannospalax galili (Upper Galilee mountains blind mole rat) (Eukaryotes > Animals > Mammals > Rodents)
Derived from the reference map by orthology, which does not show that the pathway is active here.
Class: Organismal Systems > Development and regeneration

Interactions and regulation (reference wiring, genes placed by orthology):
* Ntng1 binds Lrrc4c.
* Ntn1 activates Dcc and the complex of Dcc + Unc5c group (Unc5c, Unc5b, Unc5a, Unc5d).
* Dcc activates Plcg1/Plcg2/103725694 [PLCG2].
* Dcc activates Ptk2 by phosphorylation.
* Dcc binds Nck1.
* Nck1 binds Pak1 group (Pak1, Pak2, Pak3, Pak4, Pak5, Pak6).
* Ptk2 activates Fyn and Src.
* Src activates Rac1/Rac2 and Cdc42.
* Cdc42 activates Pak1 group and Ablim1/Ablim2/Ablim3.
* Rac1/Rac2 activates Pak1 group and Ablim1/Ablim2/Ablim3.
* Fyn activates Rac1/Rac2 and Cdc42.
* Fyn inhibits Rhoa/103743359 [RHOA].
* Rhoa/103743359 [RHOA] activates Rock1/Rock2.
* Plcg1/Plcg2/103725694 [PLCG2] indirectly activates Calcium cation.
* Calcium cation activates Ppp3ca group (Ppp3ca, Ppp3cb, Ppp3cc, Ppp3r1, Ppp3r2).
* Ppp3ca group activates Nfatc2/Nfatc3/Nfatc4 by dephosphorylation.
* Ntng2 binds Lrrc4.
* Rgma activates Neo1.
* Neo1 activates Ptk2.
* Neo1 binds Arhgef12.
* Ptk2 indirectly activates Rhoa/103743359 [RHOA].
* Rock1/Rock2 activates Myl5 group (Myl5, Myl9, 103748521 [MYL9], 103735401 [MYL12], 103735402 [MYL12]) by phosphorylation.
* Ptk2 activates Dcc and Unc5c group by phosphorylation.
* Unc5c group binds Ptpn11.
* Src activates Dcc and Unc5c group by phosphorylation.
* Efna2 group (Efna2, Efna5, Efna1, Efna3, Efna4) activates Rasa1, Fyn and Epha1 group (Epha1, Epha2, Epha3, Epha4, Epha5, Epha6, Epha7, Epha8).
* Epha1 group activates Abl1, Rasa1 and Ngef.
* Ngef activates Rhoa/103743359 [RHOA].
* Ngef inhibits Rac1/Rac2 and Cdc42.
* Rasa1 inhibits Hras/Kras/Nras.
* Hras/Kras/Nras indirectly activates Mapk3/Mapk1.
* Abl1 activates Enah.
* Efnb2/Efnb1/Efnb3 activates Nck2 and Ephb1 group (Ephb1, Ephb2, Ephb3, Ephb4, Ephb6).
* Efnb2/Efnb1/Efnb3 binds Rgs3.
* Rgs3 inhibits Gnai1 group (Gnai1, Gnai3, Gnai2, 103724646 [GNAI]).
* Nck2 activates Ptk2.
* Ephb1 group activates Abl1, Rasa1 and Ngef.
* Cxcl12 activates Cxcr4.
* Cxcr4 activates Gnai1 group.
* Slit1 activates Robo2 and Robo1.
* Robo1 activates Srgap2/Srgap1/Srgap3 and the complex of Nck2 + Pak1 group.
* The complex of Nck2 + Pak1 group activates Rac1/Rac2.
* Srgap2/Srgap1/Srgap3 inhibits Cdc42.
* Robo2 activates Srgap2/Srgap1/Srgap3 and the complex of Nck2 + Pak1 group.
* Slit2 activates Robo2 and Robo1.
* Robo3 inhibits Robo1.
* Abl1 activates Enah, Robo2 and Robo1 by phosphorylation.
* Pak1 group binds Nck2.
* Sema3d group (Sema3d, Sema3c, Sema3a, Sema3e, Sema3g, Sema3b, Sema3f) activates Nrp1.
* L1cam activates Nrp1.
* Fes activates Plxna2 group (Plxna2, Plxna1, Plxna3, Plxna4, 103749125 [PLXNA]) and Dpysl2 by phosphorylation.
* Plxna2 group activates Rac1/Rac2.
* Plxna2 group binds Rnd1 and Nrp1.
* Pak1 group activates Limk1/Limk2 by phosphorylation.
* Limk1/Limk2 inhibits Cfl1/Cfl2 by phosphorylation.
* Rnd1 inhibits Rhoa/103743359 [RHOA].
* Fyn activates Plxna2 group and Cdk5 by phosphorylation.
* Cdk5 activates Dpysl2 by phosphorylation.
* Rhod inhibits Rnd1.
* Rhod binds Plxna2 group.
* Gsk3b activates Dpysl2 by phosphorylation.
* Sema4f group (Sema4f, Sema4c, Sema4g, Sema4b, Sema4a, Sema4d) activates Plxnb3/Plxnb2/Plxnb1.
* Plxnb3/Plxnb2/Plxnb1 inhibits Rac1/Rac2 and Rras.
* Plxnb3/Plxnb2/Plxnb1 binds Met, Rnd1 and Arhgef12.
* Rras activates Rhoa/103743359 [RHOA].
* Rhoa/103743359 [RHOA] indirectly activates Raf1.
* Arhgef12 activates Rhoa/103743359 [RHOA].
* Rnd1 activates Rhoa/103743359 [RHOA].
* Sema7a activates Plxnc1 and Itgb1.
* Itgb1 indirectly activates Ptk2.
* Ptk2 indirectly activates Mapk3/Mapk1.
* Shh activates Ptch1 and Boc.
* Ptch1 activates Smo.
* Smo activates Prkca.
* Smo indirectly activates Calcium cation.
* Calcium cation activates Prkca.
* Prkca activates Ilk by phosphorylation.
* Boc activates Smo.
* Smo indirectly activates Fyn/Src by phosphorylation.
* Wnt5b/Wnt5a activates Fzd3 and Ryk.
* Ryk indirectly activates Calcium cation.
* Calcium cation activates Camk2b group (Camk2b, Camk2g, Camk2d, Camk2a).
* Fzd3 indirectly activates Calcium cation.
* Wnt4 activates Fzd3.
* Fzd3 indirectly activates Pik3cd group (Pik3cd, Pik3ca, Pik3cb, Pik3r2, Pik3r3, Pik3r1).
* Pik3cd group indirectly activates Pdpk1.
* Pdpk1 indirectly activates the complex of Prkcz + Pard6b/Pard6a/Pard6g + Pard3.
* The complex of Prkcz + Pard6b/Pard6a/Pard6g + Pard3 inhibits Gsk3b by phosphorylation.
* The complex of Bmp7 + Gdf7 activates the complex of Bmpr1b + Bmpr2.
* The complex of Bmpr1b + Bmpr2 activates Limk1.
* Limk1 inhibits Cfl1/Cfl2 by phosphorylation.
* Trpc1 group (Trpc1, Trpc3, Trpc4, Trpc5, Trpc6) activates Bmpr2.
* Ppp3ca group activates Ssh3/Ssh2/Ssh1.
* Ssh3/Ssh2/Ssh1 activates Cfl1/Cfl2 by dephosphorylation.
* Pard3 binds the complex of Prkcz + Pard6b/Pard6a/Pard6g.

Genes:
* Wnt4 (103746395): Wnt family member 4 [K00408]
* Wnt5b (103739374): Wnt family member 5B [K00444]
* Wnt5a (103749032): Wnt family member 5A [K00444]
* Pik3cd (103733121): phosphatidylinositol-4,5-bisphosphate 3-kinase catalytic subunit delta [K00922; EC 2.7.1.153]
* Pik3ca (103738596): phosphatidylinositol-4,5-bisphosphate 3-kinase catalytic subunit alpha [K00922; EC 2.7.1.153]
* Pik3cb (103742946): phosphatidylinositol-4,5-bisphosphate 3-kinase catalytic subunit beta [K00922; EC 2.7.1.153]
* Plcg1 (103747244): phospholipase C gamma 1 [K01116; EC 3.1.4.11]
* Cdk5 (103745307): cyclin dependent kinase 5 [K02090; EC 2.7.11.22]
* Fzd3 (103729990): frizzled class receptor 3 [K02329]
* Pik3r2 (103726879): phosphoinositide-3-kinase regulatory subunit 2 [K02649]
* Pik3r3 (103730305): phosphoinositide-3-kinase regulatory subunit 3 [K02649]
* Pik3r1 (103738715): phosphoinositide-3-kinase regulatory subunit 1 [K02649]
* Prkca (103742202): protein kinase C alpha [K02677; EC 2.7.11.13]
* Hras (103751075): HRas proto-oncogene, GTPase [K02833]
* Gsk3b (103741948): glycogen synthase kinase 3 beta [K03083; EC 2.7.11.26]
* Cxcr4 (103734615): C-X-C motif chemokine receptor 4 [K04189]
* Pard3 (103745649): par-3 family cell polarity regulator [K04237]
* Ppp3ca (103728037): protein phosphatase 3 catalytic subunit alpha [K04348; EC 3.1.3.16]
* Ppp3cb (103736944): protein phosphatase 3 catalytic subunit beta [K04348; EC 3.1.3.16]
* Ppp3cc (103747869): protein phosphatase 3 catalytic subunit gamma [K04348; EC 3.1.3.16]
* Rasa1 (103739115): RAS p21 protein activator 1 [K04352]
* Raf1 (103751450): Raf-1 proto-oncogene, serine/threonine kinase [K04366; EC 2.7.11.1]
* Mapk3 (103726390): mitogen-activated protein kinase 3 [K04371; EC 2.7.11.24]
* Mapk1 (103741442): mitogen-activated protein kinase 1 [K04371; EC 2.7.11.24]
* Rac1 (103726484): ras-related C3 botulinum toxin substrate 1 (rho family, small GTP binding protein Rac1) [K04392]
* Cdc42 (103746394): cell division cycle 42 [K04393]
* Pak1 (103743005): p21 (RAC1) activated kinase 1 [K04409; EC 2.7.11.1]
* Pak2 (103738502): p21 (RAC1) activated kinase 2 [K04410; EC 2.7.11.1]
* 103743359: transforming protein RhoA-like [K04513]
* Rhoa (103750189): ras homolog family member A [K04513]
* Rock1 (103728977): Rho associated coiled-coil containing protein kinase 1 [K04514; EC 2.7.11.39]
* Camk2b (103734983): calcium/calmodulin dependent protein kinase II beta [K04515; EC 2.7.11.17]
* Camk2g (103736933): calcium/calmodulin dependent protein kinase II gamma [K04515; EC 2.7.11.17]
* Camk2d (103743264): calcium/calmodulin dependent protein kinase II delta [K04515; EC 2.7.11.17]
* Camk2a (103747079): calcium/calmodulin dependent protein kinase II alpha [K04515; EC 2.7.11.17]
* 103724646: guanine nucleotide-binding protein G(i) subunit alpha-2-like [K04630]
* Gnai1 (103732220): G protein subunit alpha i1 [K04630]
* Gnai3 (103747835): G protein subunit alpha i3 [K04630]
* Gnai2 (103750163): G protein subunit alpha i2 [K04630]
* Bmpr2 (103736034): bone morphogenetic protein receptor type 2 [K04671; EC 2.7.11.30]
* Trpc1 (103752516): transient receptor potential cation channel subfamily C member 1 [K04964]
* Trpc3 (103746954): transient receptor potential cation channel subfamily C member 3 [K04966]
* Trpc4 (103747064): transient receptor potential cation channel subfamily C member 4 [K04967]
* Trpc5 (103740890): transient receptor potential cation channel subfamily C member 5 [K04968]
* Trpc6 (103746485): transient receptor potential cation channel subfamily C member 6 [K04969]
* Met (103737431): MET proto-oncogene, receptor tyrosine kinase [K05099; EC 2.7.10.1]
* Epha1 (103730403): EPH receptor A1 [K05102; EC 2.7.10.1]
* Epha2 (103725320): EPH receptor A2 [K05103; EC 2.7.10.1]
* Epha3 (103733432): EPH receptor A3 [K05104; EC 2.7.10.1]
* Epha4 (103727769): EPH receptor A4 [K05105; EC 2.7.10.1]
* Epha5 (103734360): EPH receptor A5 [K05106; EC 2.7.10.1]
* Epha6 (103741042): EPH receptor A6 [K05107; EC 2.7.10.1]
* Epha7 (103734129): EPH receptor A7 [K05108; EC 2.7.10.1]
* Epha8 (103746396): EPH receptor A8 [K05109; EC 2.7.10.1]
* Ephb1 (103746378): EPH receptor B1 [K05110; EC 2.7.10.1]
* Ephb2 (103746401): EPH receptor B2 [K05111; EC 2.7.10.1]
* Ephb3 (103732664): EPH receptor B3 [K05112; EC 2.7.10.1]
* Ephb4 (103733504): EPH receptor B4 [K05113; EC 2.7.10.1]
* Ephb6 (103730389): EPH receptor B6 [K05114; EC 2.7.10.1]
* Ryk (103748948): receptor-like tyrosine kinase [K05128; EC 2.7.10.1]
* Efna2 (103737334): ephrin A2 [K05462]
* Efna5 (103738178): ephrin A5 [K05462]
* Efna1 (103751060): ephrin A1 [K05462]
* Efna3 (103751070): ephrin A3 [K05462]
* Efna4 (103751081): ephrin A4 [K05462]
* Efnb2 (103724481): ephrin B2 [K05463]
* Efnb1 (103743149): ephrin B1 [K05463]
* Efnb3 (103752114): ephrin B3 [K05463]
* Fyn (103749533): FYN proto-oncogene, Src family tyrosine kinase [K05703; EC 2.7.10.2]
* Src (103752029): SRC proto-oncogene, non-receptor tyrosine kinase [K05704; EC 2.7.10.2]
* Itgb1 (103745645): integrin subunit beta 1 [K05719]
* Ptk2 (103748419): protein tyrosine kinase 2 [K05725; EC 2.7.10.2]
* Pak3 (103750017): p21 (RAC1) activated kinase 3 [K05733; EC 2.7.11.1]
* Pak4 (103750732): p21 (RAC1) activated kinase 4 [K05734; EC 2.7.11.1]
* Pak6 (103741500): serine/threonine-protein kinase PAK 6 [K05735; EC 2.7.11.1]
* Pak5 (103729196): p21 (RAC1) activated kinase 5 [K05736; EC 2.7.11.1]
* Limk1 (103748493): LIM domain kinase 1 [K05743; EC 2.7.11.1]
* Limk2 (103740428): LIM domain kinase 2 [K05744; EC 2.7.11.1]
* Enah (103726260): enabled homolog (Drosophila) [K05746]
* Cfl1 (103725002): cofilin 1 [K05765]
* Cfl2 (103731431): cofilin 2 [K05765]
* Ssh3 (103725577): slingshot protein phosphatase 3 [K05766; EC 3.1.3.16, 3.1.3.48]
* Ssh2 (103730482): slingshot protein phosphatase 2 [K05766; EC 3.1.3.16, 3.1.3.48]
* Ssh1 (103746688): slingshot protein phosphatase 1 [K05766; EC 3.1.3.16, 3.1.3.48]
* 103725694: 1-phosphatidylinositol 4,5-bisphosphate phosphodiesterase gamma-2-like [K05859; EC 3.1.4.11]
* Plcg2 (103748739): 1-phosphatidylinositol 4,5-bisphosphate phosphodiesterase gamma-2 [K05859; EC 3.1.4.11]
* Pard6b (103735770): par-6 family cell polarity regulator beta [K06093]
* Pard6a (103738891): par-6 family cell polarity regulator alpha [K06093]
* Pard6g (103746967): par-6 family cell polarity regulator gamma [K06093]
* Ptch1 (103751618): patched 1 [K06225]
* Smo (103744549): smoothened, frizzled class receptor [K06226]
* Ppp3r1 (103734750): protein phosphatase 3 regulatory subunit B, alpha [K06268]
* Ppp3r2 (103749104): calcineurin subunit B type 2 [K06268]
* Ilk (103737567): integrin linked kinase [K06272; EC 2.7.11.1]
* Pdpk1 (103743959): 3-phosphoinositide dependent protein kinase 1 [K06276; EC 2.7.11.1]
* Sema4f (103726982): semaphorin 4 [K06521]
* Sema4c (103738104): semaphorin 4 [K06521]
* Sema4g (103743990): semaphorin 4 [K06521]
* Sema4b (103749897): semaphorin 4 [K06521]
* Sema4a (103750579): semaphorin 4 [K06521]
* Sema4d (103751223): semaphorin 4 [K06521]
* Sema7a (103736868): semaphorin 7 [K06529]
* L1cam (103731204): L1 cell adhesion molecule [K06550]
* Plxnc1 (103733276): plexin C [K06572]
* Abl1 (103727721): ABL proto-oncogene 1, non-receptor tyrosine kinase [K06619; EC 2.7.10.2]
* Nrp1 (103745647): neuropilin 1 [K06724]
* Robo1 (103747590): roundabout, axon guidance receptor 1 [K06753]
* Robo2 (103739980): roundabout guidance receptor 2 [K06754]
* Robo3 (103735682): roundabout, axon guidance receptor 3 [K06755]
* Dcc (103725530): DCC netrin 1 receptor [K06765]
* Neo1 (103736853): neogenin [K06766]
* Plxna2 (103727024): plexin A [K06820]
* Plxna1 (103730358): plexin A [K06820]
* Plxna3 (103731225): plexin A [K06820]
* 103749125: plexin A [K06820]
* Plxna4 (103749126): plexin A [K06820]
* Plxnb3 (103731198): plexin B [K06821]
* Plxnb2 (103735476): plexin B [K06821]
* Plxnb1 (103750227): plexin B [K06821]
* Slit1 (103733206): slit 1 [K06838]
* Slit2 (103731004): slit 2 [K06839]
* Sema3d (103725168): semaphorin 3 [K06840]
* Sema3c (103730721): semaphorin 3 [K06840]
* Sema3a (103740314): semaphorin 3 [K06840]
* Sema3e (103740315): semaphorin 3 [K06840]
* Sema3g (103748999): semaphorin 3 [K06840]
* Sema3b (103750162): semaphorin 3 [K06840]
* Sema3f (103750232): semaphorin 3 [K06840]
* Sema5a (103737803): semaphorin 5 [K06841]
* Sema5b (103741983): semaphorin 5 [K06841]
* Sema6a (103727426): semaphorin 6 [K06842]
* Sema6c (103730078): semaphorin 6 [K06842]
* Sema6b (103737224): semaphorin 6 [K06842]
* Sema6d (103747023): semaphorin 6 [K06842]
* Ntn1 (103752078): netrin 1 [K06843]
* Ntn3 (103743910): netrin 3 [K06844]
* Ntn4 (103733265): netrin 4 [K06845]
* Ptpn11 (103745559): protein tyrosine phosphatase, non-receptor type 11 [K07293; EC 3.1.3.48]
* Nck1 (103740969): NCK adaptor protein 1 [K07365]
* Ablim1 (103731764): actin-binding LIM protein [K07520]
* Ablim2 (103733931): actin-binding LIM protein [K07520]
* Ablim3 (103738086): actin-binding LIM protein [K07520]
* Unc5c (103728062): netrin receptor unc-5 [K07521]
* Unc5b (103736973): netrin receptor unc-5 [K07521]
* Unc5a (103745388): netrin receptor unc-5 [K07521]
* Unc5d (103751528): netrin receptor unc-5 [K07521]
* Ntng1 (103730713): netrin-G1 [K07522]
* Lrrc4c (103746382): netrin-G1 ligand [K07523]
* Rgs3 (103734518): regulator of G-protein signalling 3 [K07524]
* Ngef (103738233): neuronal guanine nucleotide exchange factor [K07525]
* Srgap2 (103725941): SLIT-ROBO Rho GTPase activating protein 2 [K07526]
* Srgap1 (103730841): SLIT-ROBO Rho GTPase activating protein 1 [K07526]
* Srgap3 (103751409): SLIT-ROBO Rho GTPase activating protein 3 [K07526]
* Fes (103749885): FES proto-oncogene, tyrosine kinase [K07527; EC 2.7.10.2]
* Dpysl2 (103732393): dihydropyrimidinase-related protein 2 [K07528]
* Rhod (103725572): Ras homolog gene family, member D [K07530]
* Rnd1 (103750561): Rho family GTPase 1 [K07531]
* Arhgef12 (103727935): Rho guanine nucleotide exchange factor 12 [K07532]
* Kras (103736717): KRAS proto-oncogene, GTPase [K07827]
* Nras (103734938): neuroblastoma RAS viral oncogene homolog [K07828]
* Rras (103743672): related RAS viral (r-ras) oncogene homolog [K07829]
* Rac2 (103748617): ras-related C3 botulinum toxin substrate 2 (rho family, small GTP binding protein Rac2) [K07860]
* Cxcl12 (103745020): C-X-C motif chemokine ligand 12 [K10031]
* Shh (103745341): sonic hedgehog [K11988]
* Myl5 (103728712): myosin light chain 5 [K12753]
* Myl9 (103740213): myosin light chain 9 [K12755]
* 103748521: myosin regulatory light polypeptide 9 [K12755]
* 103735401: myosin regulatory light polypeptide 9 [K12757]
* 103735402: myosin regulatory light chain 12B [K12757]
* Bmpr1b (103728063): bone morphogenetic protein receptor type 1B [K13578; EC 2.7.11.30]
* Lrrc4 (103744568): netrin-G2 ligand [K16351]
* Ntng2 (103742845): netrin-G2 [K16359]
* Bmp7 (103741650): bone morphogenetic protein 7 [K16621]
* Nfatc2 (103735763): nuclear factor of activated T-cells 2 [K17332]
* Nfatc3 (103734978): nuclear factor of activated T-cells 3 [K17333]
* Nfatc4 (103739410): nuclear factor of activated T-cells 4 [K17334]
* Rock2 (103747607): Rho associated coiled-coil containing protein kinase 2 [K17388; EC 2.7.11.39]
* Prkcz (103749769): protein kinase C zeta [K18952; EC 2.7.11.13]
* Nck2 (103726627): NCK adaptor protein 2 [K19862]
* Gdf7 (103736258): growth differentiation factor 7 [K20013]
* Boc (103745096): brother of CDO [K20020]
* Rgma (103749458): repulsive guidance molecule A [K23096]
